Organism: Actinomadura logoneensis. Proteins placed by automatic annotation (unreviewed entries).

Sub-pathway: 2-hydroxy-3-oxobutyl phosphate from D-ribulose 5-phosphate
Step 1 of 1: 3,4-dihydroxy-2-butanone-4-phosphate synthase (EC 4.1.99.12); GTP cyclohydrolase II (EC 3.5.4.25). Genes: ribBA (DZF91_02980, A0A372JTH4)
  D-ribulose 5-phosphate = (2S)-2-hydroxy-3-oxobutyl phosphate + formate + H(+) [RHEA:18457]
  GTP + 4 H2O = 2,5-diamino-6-hydroxy-4-(5-phosphoribosylamino)-pyrimidine + formate + 2 phosphate + 3 H(+) [RHEA:23704]

Pathway: riboflavin biosynthesis (cofactor biosynthesis) in Actinomadura logoneensis.
